Organism: Schrenkiella parvula
Source: MapMan bin assignment (PLAZA 5.0)

Genes assigned to this bin (2):
- Sp2g20650
- Sp3g04080

MapMan bin: Protein modification > targeting peptide maturation > endomembrane system > SPC endoplasmic signal peptidase complex > component SPCs3
Identifier: 18.11.1.1.4
Parent bin: Protein modification > targeting peptide maturation > endomembrane system > SPC endoplasmic signal peptidase complex
